Organism: Erythrobacter longus. Proteins placed by automatic annotation (unreviewed entries).

Member: glucosamine-1-phosphate N-acetyltransferase (EC 2.3.1.157); UDP-N-acetylglucosamine diphosphorylase (EC 2.7.7.23). Genes: glmU (EH31_04585, A0A074MER4)
  alpha-D-glucosamine 1-phosphate + acetyl-CoA = N-acetyl-alpha-D-glucosamine 1-phosphate + CoA + H(+) [RHEA:13725]
  N-acetyl-alpha-D-glucosamine 1-phosphate + UTP + H(+) = UDP-N-acetyl-alpha-D-glucosamine + diphosphate [RHEA:13509]

Pathway: LPS lipid A biosynthesis (bacterial outer membrane biogenesis) in Erythrobacter longus.
